Organism: Schrenkiella parvula
Source: MapMan bin assignment (PLAZA 5.0)

Genes assigned to this bin (3):
- Sp4g13000
- Sp7g19680
- Sp7g29810

MapMan bin: RNA biosynthesis > transcriptional regulation > B3  transcription factor superfamily > transcription factor (LAV-VAL)
Identifier: 15.5.5.4
Parent bin: RNA biosynthesis > transcriptional regulation > B3  transcription factor superfamily
